Organism: Acetobacter syzygii. Proteins placed by automatic annotation (unreviewed entries).

Sub-pathway: propanoate from L-threonine
Step 1 of 4: threonine ammonia-lyase (EC 4.3.1.19); L-serine ammonia-lyase (EC 4.3.1.17). Genes: B9K05_02765 (A0A270BTE9)
  L-threonine = 2-oxobutanoate + NH4(+) [RHEA:22108]
  L-serine = pyruvate + NH4(+) [RHEA:19169]

Pathway: L-threonine degradation via propanoate pathway (amino-acid degradation) in Acetobacter syzygii.
